Type IV secretion system in Bergeyella cardium HPQL

Genome GCF_009914665.1 (Bacteroidota); 1 of 18 orthologous groups present.

- VirD4, Type IV secretion/DNA transfer system ATPase VirD4/TraG/TraD (COG3505): DBX24_RS01255 (WP_185150751.1, 658 aa)
Not found in this genome: VirB1 (COG6031), VirB2 (COG3838), VirB3 (COG3702), VirB4 (COG3451), VirB5 (COG6032), VirB6 (COG3704), VirB7 (COG6033), VirB8 (COG3736), VirB9 (COG3504), VirB10 (COG2948), VirB11 (COG0630), VirD2 (COG3843), VirJ (COG3946), TraF (COG4959), TrbD (COG5268), TrbF (COG3701), TrbL (COG3846)
